Gluconeogenesis in Flagellimonas hadalis

Class: Carbohydrate biosynthesis. Proteins placed by automatic annotation (unreviewed entries).

Member: glucose-6-phosphate isomerase (EC 5.3.1.9). Genes: pgi (FOT42_004970, A0A5N5IRG2)
  alpha-D-glucose 6-phosphate = beta-D-fructose 6-phosphate [RHEA:11816]
Member: triose-phosphate isomerase (EC 5.3.1.1). Genes: tpiA (FOT42_010670, A0A5N5INP1)
  D-glyceraldehyde 3-phosphate = dihydroxyacetone phosphate [RHEA:18585]
Member: phosphoenolpyruvate carboxykinase (ATP) (EC 4.1.1.49). Genes: pckA (FOT42_015800, A0A5N5IPK5)
  oxaloacetate + ATP = phosphoenolpyruvate + ADP + CO2 [RHEA:18617]
